A KEGG organism pathway
Organism: Mya arenaria (softshell) (Eukaryotes > Animals > other Protostomes > Mollusks)
The steps and any description are KEGG's general ones. This genome's genes are matched to them by orthology.
Only part of this genome's gene assignments is listed here.

Reaction sequence 1:
Step 1: Pyruvate + Thiamin diphosphate => 2-(alpha-Hydroxyethyl)thiamine diphosphate. Pyruvate + Thiamin diphosphate <=> 2-(alpha-Hydroxyethyl)thiamine diphosphate + CO2 (R00014, EC 1.2.4.1). Catalysed by pyruvate dehydrogenase E1 component subunit alpha: 128238438; pyruvate dehydrogenase E1 component subunit beta: 128217061.
Step 2: 2-(alpha-Hydroxyethyl)thiamine diphosphate + Enzyme N6-(lipoyl)lysine <=> [Dihydrolipoyllysine-residue acetyltransferase] S-acetyldihydrolipoyllysine + Thiamin diphosphate (R03270, EC 1.2.4.1). Catalysed by pyruvate dehydrogenase E1 component subunit alpha: 128238438; pyruvate dehydrogenase E1 component subunit beta: 128217061.
Step 3: [Dihydrolipoyllysine-residue acetyltransferase] S-acetyldihydrolipoyllysine => Acetyl-CoA + Enzyme N6-(dihydrolipoyl)lysine. Acetyl-CoA + Enzyme N6-(dihydrolipoyl)lysine <=> CoA + [Dihydrolipoyllysine-residue acetyltransferase] S-acetyldihydrolipoyllysine (R02569, EC 2.3.1.12). Catalysed by pyruvate dehydrogenase E2 component (dihydrolipoyllysine-residue acetyltransferase): 128206224.
- Alternative to steps 1-3: Pyruvate => Acetyl-CoA. Pyruvate + CoA + NAD+ <=> Acetyl-CoA + CO2 + NADH + H+ (R00209, EC 1.2.1.104). Catalysed by pyruvate dehydrogenase E1 component subunit alpha: 128238438; pyruvate dehydrogenase E1 component subunit beta: 128217061; dihydrolipoyl dehydrogenase: 128218309; pyruvate dehydrogenase E2 component (dihydrolipoyllysine-residue acetyltransferase): 128206224.
Step 4: Enzyme N6-(dihydrolipoyl)lysine <=> Enzyme N6-(lipoyl)lysine. Enzyme N6-(dihydrolipoyl)lysine + NAD+ <=> Enzyme N6-(lipoyl)lysine + NADH + H+ (R07618, EC 1.8.1.4). Catalysed by dihydrolipoyl dehydrogenase: 128218309.

Reaction sequence 2:
Step 1: Glycine + Lipoylprotein <=> [Protein]-S8-aminomethyldihydrolipoyllysine + CO2 (R03425, EC 1.4.4.2). Catalysed by glycine cleavage system P protein (glycine dehydrogenase): 128213600.
Step 2: [Protein]-S8-aminomethyldihydrolipoyllysine + Tetrahydrofolate <=> Dihydrolipoylprotein + 5,10-Methylenetetrahydrofolate + Ammonia (R04125, EC 2.1.2.10). Catalysed by glycine cleavage system T protein (aminomethyltransferase): 128217253.
Step 3: Dihydrolipoylprotein <=> Lipoylprotein. Dihydrolipoylprotein + NAD+ <=> Lipoylprotein + NADH + H+ (R03815, EC 1.8.1.4). Catalysed by dihydrolipoyl dehydrogenase: 128218309.
Step 4: From the substrate of step 2: Glycine + Tetrahydrofolate => Ammonia + 5,10-Methylenetetrahydrofolate. Glycine + Tetrahydrofolate + NAD+ <=> 5,10-Methylenetetrahydrofolate + Ammonia + CO2 + NADH + H+ (R01221, EC 1.4.1.27). Catalysed by glycine cleavage system P protein (glycine dehydrogenase): 128213600; dihydrolipoyl dehydrogenase: 128218309; glycine cleavage system T protein (aminomethyltransferase): 128217253; glycine cleavage system H protein: 128242337.

Reaction sequence 3:
Step 1: Octanoyl-[acp] => [Glycine cleavage system H]-N6-octanoyl-L-lysine. Octanoyl-[acp] + Glycine cleavage system H <=> [Glycine cleavage system H]-N6-octanoyl-L-lysine + Acyl-carrier protein (R12428, EC 2.3.1.181). Catalysed by lipoyl(octanoyl) transferase 2: 128220626.
Step 2: [Glycine cleavage system H]-N6-octanoyl-L-lysine => Dihydrolipoylprotein. [Glycine cleavage system H]-N6-octanoyl-L-lysine + [Fe-S] cluster scaffold protein carrying a [4Fe-4S]2+ cluster + 2 S-Adenosyl-L-methionine + 2 Reduced [2Fe-2S] ferredoxin + 8 H+ <=> Dihydrolipoylprotein + [Fe-S] cluster scaffold protein + 2 Hydrogen sulfide + 4 Fe2+ + 2 L-Methionine + 2 5'-Deoxyadenosine + 2 Oxidized [2Fe-2S] ferredoxin (R12424, EC 2.8.1.8). Catalysed by lipoyl synthase: 128226758.
Step 3: Dihydrolipoylprotein => Enzyme N6-(dihydrolipoyl)lysine. Dihydrolipoylprotein + Lipoyl-carrier protein E2 <=> Glycine cleavage system H + Enzyme N6-(dihydrolipoyl)lysine (R12432, EC 2.3.1.204). Catalysed by lipoyltransferase 1: 128232723.

Reaction sequence 4:
Step 1: Octanoyl-[acp] => [Lipoyl-carrier protein E2]-N6-octanoyl-L-lysine. Octanoyl-[acp] + Lipoyl-carrier protein E2 <=> [Lipoyl-carrier protein E2]-N6-octanoyl-L-lysine + Acyl-carrier protein (R12427, EC 2.3.1.181). Catalysed by lipoyltransferase 1: 128232723.
Step 2: [Lipoyl-carrier protein E2]-N6-octanoyl-L-lysine => Enzyme N6-(dihydrolipoyl)lysine. [Lipoyl-carrier protein E2]-N6-octanoyl-L-lysine + [Fe-S] cluster scaffold protein carrying a [4Fe-4S]2+ cluster + 2 S-Adenosyl-L-methionine + 2 Reduced [2Fe-2S] ferredoxin + 8 H+ <=> Enzyme N6-(dihydrolipoyl)lysine + [Fe-S] cluster scaffold protein + 2 Hydrogen sulfide + 4 Fe2+ + 2 L-Methionine + 2 5'-Deoxyadenosine + 2 Oxidized [2Fe-2S] ferredoxin (R12423, EC 2.8.1.8). Catalysed by lipoyl synthase: 128226758.
Step 3: From the substrate of step 1: Octanoyl-[acp] => [Glycine cleavage system H]-N6-octanoyl-L-lysine. Reaction R12428 (128220626), as in step 1 of reaction sequence 3.
Step 4: [Glycine cleavage system H]-N6-octanoyl-L-lysine => Dihydrolipoylprotein. Reaction R12424 (128226758), as in step 2 of reaction sequence 3.

Further reactions:
- Links Enzyme N6-(dihydrolipoyl)lysine + 2-Methylpropanoyl-CoA and [Dihydrolipoyllysine-residue (2-methylpropanoyl)transferase] S-(2-methylpropanoyl)dihydrolipoyllysine. 2-Methylpropanoyl-CoA + Enzyme N6-(dihydrolipoyl)lysine <=> CoA + [Dihydrolipoyllysine-residue (2-methylpropanoyl)transferase] S-(2-methylpropanoyl)dihydrolipoyllysine (R02662, EC 2.3.1.168). Catalysed by 2-oxoisovalerate dehydrogenase E2 component (dihydrolipoyl transacylase): 128214115.
- Links Enzyme N6-(dihydrolipoyl)lysine + (S)-2-Methylbutanoyl-CoA and [Dihydrolipoyllysine-residue (2-methylpropanoyl)transferase] S-(2-methylbutanoyl)dihydrolipoyllysine. (S)-2-Methylbutanoyl-CoA + Enzyme N6-(dihydrolipoyl)lysine <=> CoA + [Dihydrolipoyllysine-residue (2-methylpropanoyl)transferase] S-(2-methylbutanoyl)dihydrolipoyllysine (R03174, EC 2.3.1.168). Catalysed by 2-oxoisovalerate dehydrogenase E2 component (dihydrolipoyl transacylase): 128214115.
- Links Enzyme N6-(dihydrolipoyl)lysine + 3-Methylbutanoyl-CoA and [Dihydrolipoyllysine-residue (2-methylpropanoyl)transferase] S-(3-methylbutanoyl)dihydrolipoyllysine. 3-Methylbutanoyl-CoA + Enzyme N6-(dihydrolipoyl)lysine <=> CoA + [Dihydrolipoyllysine-residue (2-methylpropanoyl)transferase] S-(3-methylbutanoyl)dihydrolipoyllysine (R04097, EC 2.3.1.168). Catalysed by 2-oxoisovalerate dehydrogenase E2 component (dihydrolipoyl transacylase): 128214115.
- 2-Oxoglutarate + Thiamin diphosphate => 3-Carboxy-1-hydroxypropyl-ThPP. 2-Oxoglutarate + Thiamin diphosphate <=> 3-Carboxy-1-hydroxypropyl-ThPP + CO2 (R00621, EC 1.2.4.2). Catalysed by 2-oxoglutarate dehydrogenase E1 component: 128221571, 128222708.
- 3-Carboxy-1-hydroxypropyl-ThPP + Enzyme N6-(lipoyl)lysine <=> [Dihydrolipoyllysine-residue succinyltransferase] S-succinyldihydrolipoyllysine + Thiamin diphosphate (R03316, EC 1.2.4.2). Catalysed by 2-oxoglutarate dehydrogenase E1 component: 128221571, 128222708.
- Links Thiamin diphosphate + 3-Methyl-2-oxobutanoic acid and 2-Methyl-1-hydroxypropyl-ThPP. 3-Methyl-2-oxobutanoic acid + Thiamin diphosphate <=> 2-Methyl-1-hydroxypropyl-ThPP + CO2 (R07599, EC 1.2.4.4). Catalysed by 2-oxoisovalerate dehydrogenase E1 component subunit alpha: 128207827; 2-oxoisovalerate dehydrogenase E1 component subunit beta: 128239169.
- Links 2-Methyl-1-hydroxypropyl-ThPP + Enzyme N6-(lipoyl)lysine and Thiamin diphosphate + [Dihydrolipoyllysine-residue (2-methylpropanoyl)transferase] S-(2-methylpropanoyl)dihydrolipoyllysine. 2-Methyl-1-hydroxypropyl-ThPP + Enzyme N6-(lipoyl)lysine <=> [Dihydrolipoyllysine-residue (2-methylpropanoyl)transferase] S-(2-methylpropanoyl)dihydrolipoyllysine + Thiamin diphosphate (R07600, EC 1.2.4.4). Catalysed by 2-oxoisovalerate dehydrogenase E1 component subunit alpha: 128207827; 2-oxoisovalerate dehydrogenase E1 component subunit beta: 128239169.
- Links Thiamin diphosphate + 4-Methyl-2-oxopentanoate and 3-Methyl-1-hydroxybutyl-ThPP. 4-Methyl-2-oxopentanoate + Thiamin diphosphate <=> 3-Methyl-1-hydroxybutyl-ThPP + CO2 (R07601, EC 1.2.4.4). Catalysed by 2-oxoisovalerate dehydrogenase E1 component subunit alpha: 128207827; 2-oxoisovalerate dehydrogenase E1 component subunit beta: 128239169.
- Links 3-Methyl-1-hydroxybutyl-ThPP + Enzyme N6-(lipoyl)lysine and Thiamin diphosphate + [Dihydrolipoyllysine-residue (2-methylpropanoyl)transferase] S-(3-methylbutanoyl)dihydrolipoyllysine. 3-Methyl-1-hydroxybutyl-ThPP + Enzyme N6-(lipoyl)lysine <=> [Dihydrolipoyllysine-residue (2-methylpropanoyl)transferase] S-(3-methylbutanoyl)dihydrolipoyllysine + Thiamin diphosphate (R07602, EC 1.2.4.4). Catalysed by 2-oxoisovalerate dehydrogenase E1 component subunit alpha: 128207827; 2-oxoisovalerate dehydrogenase E1 component subunit beta: 128239169.
- Links Thiamin diphosphate + (S)-3-Methyl-2-oxopentanoic acid and 2-Methyl-1-hydroxybutyl-ThPP. (S)-3-Methyl-2-oxopentanoic acid + Thiamin diphosphate <=> 2-Methyl-1-hydroxybutyl-ThPP + CO2 (R07603, EC 1.2.4.4). Catalysed by 2-oxoisovalerate dehydrogenase E1 component subunit alpha: 128207827; 2-oxoisovalerate dehydrogenase E1 component subunit beta: 128239169.
- Links 2-Methyl-1-hydroxybutyl-ThPP + Enzyme N6-(lipoyl)lysine and Thiamin diphosphate + [Dihydrolipoyllysine-residue (2-methylpropanoyl)transferase] S-(2-methylbutanoyl)dihydrolipoyllysine. 2-Methyl-1-hydroxybutyl-ThPP + Enzyme N6-(lipoyl)lysine <=> [Dihydrolipoyllysine-residue (2-methylpropanoyl)transferase] S-(2-methylbutanoyl)dihydrolipoyllysine + Thiamin diphosphate (R07604, EC 1.2.4.4). Catalysed by 2-oxoisovalerate dehydrogenase E1 component subunit alpha: 128207827; 2-oxoisovalerate dehydrogenase E1 component subunit beta: 128239169.
- Thiamin diphosphate + 2-Oxoadipate => 4-Carboxy-1-hydroxybutyryl-ThPP. 2-Oxoadipate + Thiamin diphosphate <=> 4-Carboxy-1-hydroxybutyryl-ThPP + CO2 (R13166, EC 1.2.4.-). Catalysed by 2-oxoadipate dehydrogenase E1 component: 128209726.
- 4-Carboxy-1-hydroxybutyryl-ThPP + Enzyme N6-(lipoyl)lysine <=> [Dihydrolipoyllysine-residue succinyltransferase] S-glutaryldihydrolipoyllysine + Thiamin diphosphate (R13167, EC 1.2.4.-). Catalysed by 2-oxoadipate dehydrogenase E1 component: 128209726.
- [Dihydrolipoyllysine-residue succinyltransferase] S-glutaryldihydrolipoyllysine => Enzyme N6-(dihydrolipoyl)lysine + Glutaryl-CoA. Glutaryl-CoA + Enzyme N6-(dihydrolipoyl)lysine <=> CoA + [Dihydrolipoyllysine-residue succinyltransferase] S-glutaryldihydrolipoyllysine (R02571, EC 2.3.1.61). Catalysed by 2-oxoglutarate dehydrogenase E2 component (dihydrolipoamide succinyltransferase): 128209282.
- [Dihydrolipoyllysine-residue succinyltransferase] S-succinyldihydrolipoyllysine => Succinyl-CoA + Enzyme N6-(dihydrolipoyl)lysine. Succinyl-CoA + Enzyme N6-(dihydrolipoyl)lysine <=> CoA + [Dihydrolipoyllysine-residue succinyltransferase] S-succinyldihydrolipoyllysine (R02570, EC 2.3.1.61). Catalysed by 2-oxoglutarate dehydrogenase E2 component (dihydrolipoamide succinyltransferase): 128209282.
- Lipoyl-AMP => Enzyme N6-(lipoyl)lysine. Lipoyl-AMP + Lipoyl-carrier protein E2 <=> Enzyme N6-(lipoyl)lysine + AMP (R12450). Catalysed by lipoyltransferase 1: 128232723.

The pathway described above: Lipoic acid metabolism - Mya arenaria (softshell)
KEGG pathway maea00785
Class: Metabolism > Metabolism of cofactors and vitamins

Modules complete in this genome:
- Glycine cleavage system (M00621)
- Pyruvate oxidation, pyruvate => acetyl-CoA (M00307)
- Lipoic acid biosynthesis, eukaryotes, octanoyl-ACP => dihydrolipoyl-H (M00882)
- Lipoic acid biosynthesis, animals and bacteria, octanoyl-ACP => dihydrolipoyl-H => dihydrolipoyl-E2 (M00883)
